DNA replication in Photobacterium frigidiphilum

Class: Genetic information processing. Proteins placed by automatic annotation (unreviewed entries).

Member: ribonucleoside-diphosphate reductase (EC 1.17.4.1). Genes: C9J12_11330 (A0A2T3JI27)
  a 2'-deoxyribonucleoside 5'-diphosphate + [thioredoxin]-disulfide + H2O = a ribonucleoside 5'-diphosphate + [thioredoxin]-dithiol [RHEA:23252]
Other members. Genes: C9J12_11335 (A0A2T3JI45)
